Lanosterol biosynthesis in Trichophyton soudanense CBS 452.61

Class: Terpene metabolism. Proteins placed by automatic annotation (unreviewed entries).

Sub-pathway: lanosterol from farnesyl diphosphate
Step 1 of 3: squalene synthase (EC 2.5.1.21). Genes: H105_03294 (A0A022XWL3)
  2 (2E,6E)-farnesyl diphosphate + NADPH + H(+) = squalene + 2 diphosphate + NADP(+) [RHEA:32295]
  2 (2E,6E)-farnesyl diphosphate + NADH + H(+) = squalene + 2 diphosphate + NAD(+) [RHEA:32299]
Step 1 of 3: squalene synthase (EC 2.5.1.21). Genes: H105_03294 (A0A022XXY2)
  2 (2E,6E)-farnesyl diphosphate + NADH + H(+) = squalene + 2 diphosphate + NAD(+) [RHEA:32299]
  2 (2E,6E)-farnesyl diphosphate + NADPH + H(+) = squalene + 2 diphosphate + NADP(+) [RHEA:32295]
Step 2 of 3: squalene monooxygenase (EC 1.14.14.17). Genes: H105_03117 (A0A022XX60)
  squalene + reduced [NADPH--hemoprotein reductase] + O2 = (S)-2,3-epoxysqualene + oxidized [NADPH--hemoprotein reductase] + H2O + H(+) [RHEA:25282]
